Pentose phosphate pathway in Jiulongibacter sediminis

Class: Carbohydrate degradation. Proteins placed by automatic annotation (unreviewed entries).

Sub-pathway: D-glyceraldehyde 3-phosphate and beta-D-fructose 6-phosphate from D-ribose 5-phosphate and D-xylulose 5-phosphate (non-oxidative stage)
Step 2 of 3: transaldolase (EC 2.2.1.2). Genes: tal (AFM12_04385, A0A0P7BYA2)
  D-sedoheptulose 7-phosphate + D-glyceraldehyde 3-phosphate = D-erythrose 4-phosphate + beta-D-fructose 6-phosphate [RHEA:17053]

Sub-pathway: D-ribulose 5-phosphate from D-glucose 6-phosphate (oxidative stage)
Step 3 of 3: phosphogluconate dehydrogenase (NADP(+)-dependent, decarboxylating) (EC 1.1.1.44). Genes: AFM12_03990 (A0A0P7C4X4)
  6-phospho-D-gluconate + NADP(+) = D-ribulose 5-phosphate + CO2 + NADPH [RHEA:10116]
